# Coenzyme metabolism > prenylquinone biosynthesis > solanesyl diphosphate synthase activities > solanesyl diphosphate synthase (SPS1/2)

Organism: Lotus japonicus
Source: MapMan bin assignment (MapMan store resource 543)

Genes assigned to this bin (1):
- lotjagi3g1v0255700

Identifier: 7.8.2.1
Parent bin: Coenzyme metabolism > prenylquinone biosynthesis > solanesyl diphosphate synthase activities
